EMBL GEMs Sporolactobacillus terrae DSM 11697: Pyrimidine catabolism
Organism: Sporolactobacillus terrae DSM 11697
3 reactions and 2 genes.
The model file names no subsystems; reactions are grouped by the subsystem or pathway that their identifiers have in BiGG, VMH, KEGG or MetaCyc, so a group may be only a fragment of its pathway.

1. Dihydropyrimidinase (5,6-dihydrouracil), EC 3.5.2.2
   5,6-dihydrouracil + H2O -> H+ + N-Carbamoyl-beta-alanine  (cytosol)

2. B-ureidopropionase, EC 3.5.1.6
   2 H+ + H2O + N-Carbamoyl-beta-alanine -> Beta-Alanine + CO2 + Ammonium  (cytosol)
   Genes: WP_028975800.1

3. Dihydrouracil dehydrogenase (NADP), EC 1.3.1.2
   5,6-dihydrouracil + NADP+ <-> H+ + NADPH + Uracil  (cytosol)
   Genes: WP_028975803.1

Genes: WP_028975803.1, WP_028975800.1